Organism: Pedobacter aquae. Proteins placed by automatic annotation (unreviewed entries).

Member: alpha,alpha-trehalose-phosphate synthase (UDP-forming) (EC 2.4.1.15). Genes: FYC62_12805 (A0A5C0VIB7)
  D-glucose 6-phosphate + UDP-alpha-D-glucose = alpha,alpha-trehalose 6-phosphate + UDP + H(+) [RHEA:18889]
Other members. Genes: treZ (FYC62_04690, A0A5C0VG86)

Pathway: trehalose biosynthesis (glycan biosynthesis) in Pedobacter aquae.
